One subsystem of Path2Models BMID000000141403, a genome-scale metabolic model of Burkholderia ambifaria (strain MC40-6): 1 reaction and 1 gene.
The model assigns no subsystems; reactions are grouped by the KEGG pathway of their KEGG reaction, so a group may be only a fragment of its pathway. Arrows are two-way because the pipeline did not curate directions.

- H(+) + 6-methylthiopurine + S-adenosyl-L-homocysteine <=> purine-6-thiol + S-adenosyl-L-methionine in the intracellular. S-Adenosyl-L-methionine:thiopurine S-methyltransferase (EC 2.1.1.67), encoded by MetaCyc_GH38_2717_MONOMER. KEGG R03701, R08236.

Subsystem: Drug metabolism - other enzymes